IMP biosynthesis via de novo pathway in Natronorubrum texcoconense

Class: Purine metabolism. Proteins placed by automatic annotation (unreviewed entries).

Sub-pathway: 5-amino-1-(5-phospho-D-ribosyl)imidazole from N(2)-formyl-N(1)-(5-phospho-D-ribosyl)glycinamide
Step 1 of 2: phosphoribosylformylglycinamidine synthase (EC 6.3.5.3). Genes: purS (SAMN04515672_2145, A0A1G8YF63), purL (SAMN04515672_2677, A0A1G9ACX8)
  N(2)-formyl-N(1)-(5-phospho-beta-D-ribosyl)glycinamide + L-glutamine + ATP + H2O = 2-formamido-N(1)-(5-O-phospho-beta-D-ribosyl)acetamidine + L-glutamate + ADP + phosphate + H(+) [RHEA:17129]
Step 1 of 2: phosphoribosylformylglycinamidine synthase (EC 6.3.5.3); glutaminase (EC 3.5.1.2). Genes: purQ (SAMN04515672_2144, A0A1G8YGK4)
  N(2)-formyl-N(1)-(5-phospho-beta-D-ribosyl)glycinamide + L-glutamine + ATP + H2O = 2-formamido-N(1)-(5-O-phospho-beta-D-ribosyl)acetamidine + L-glutamate + ADP + phosphate + H(+) [RHEA:17129]
  L-glutamine + H2O = L-glutamate + NH4(+) [RHEA:15889]
Step 2 of 2: phosphoribosylformylglycinamidine cyclo-ligase (EC 6.3.3.1). Genes: purM (SAMN04515672_2595, A0A1G9A6H6)
  2-formamido-N(1)-(5-O-phospho-beta-D-ribosyl)acetamidine + ATP = 5-amino-1-(5-phospho-beta-D-ribosyl)imidazole + ADP + phosphate + H(+) [RHEA:23032]

Sub-pathway: 5-amino-1-(5-phospho-D-ribosyl)imidazole-4-carboxylate from 5-amino-1-(5-phospho-D-ribosyl)imidazole (N5-CAIR route)
Step 1 of 2: 5-(carboxyamino)imidazole ribonucleotide synthase (EC 6.3.4.18). Genes: purK (SAMN04515672_1729, A0A1G8XF45)
  5-amino-1-(5-phospho-beta-D-ribosyl)imidazole + hydrogencarbonate + ATP = 5-carboxyamino-1-(5-phospho-D-ribosyl)imidazole + ADP + phosphate + 2 H(+) [RHEA:19317]
Step 2 of 2: 5-(carboxyamino)imidazole ribonucleotide mutase (EC 5.4.99.18). Genes: purE (SAMN04515672_1730, A0A1G8XFN6)
  5-carboxyamino-1-(5-phospho-D-ribosyl)imidazole + H(+) = 5-amino-1-(5-phospho-D-ribosyl)imidazole-4-carboxylate [RHEA:13193]

Sub-pathway: 5-amino-1-(5-phospho-D-ribosyl)imidazole-4-carboxamide from 5-amino-1-(5-phospho-D-ribosyl)imidazole-4-carboxylate
Step 1 of 2: phosphoribosylaminoimidazolesuccinocarboxamide synthase (EC 6.3.2.6). Genes: purC (SAMN04515672_2161, A0A1G8YJ06)
  5-amino-1-(5-phospho-D-ribosyl)imidazole-4-carboxylate + L-aspartate + ATP = (2S)-2-[5-amino-1-(5-phospho-beta-D-ribosyl)imidazole-4-carboxamido]succinate + ADP + phosphate + 2 H(+) [RHEA:22628]
Step 2 of 2: adenylosuccinate lyase (EC 4.3.2.2). Genes: SAMN04515672_2040 (A0A1G8Y7A4)
  (2S)-2-[5-amino-1-(5-phospho-beta-D-ribosyl)imidazole-4-carboxamido]succinate = 5-amino-1-(5-phospho-beta-D-ribosyl)imidazole-4-carboxamide + fumarate [RHEA:23920]
  N(6)-(1,2-dicarboxyethyl)-AMP = fumarate + AMP [RHEA:16853]

Sub-pathway: IMP from 5-formamido-1-(5-phospho-D-ribosyl)imidazole-4-carboxamide
Step 1 of 1: IMP cyclohydrolase (EC 3.5.4.10). Genes: purO (SAMN04515672_4440, A0A1G9GC60)
  IMP + H2O = 5-formamido-1-(5-phospho-D-ribosyl)imidazole-4-carboxamide [RHEA:18445]

Sub-pathway: N(1)-(5-phospho-D-ribosyl)glycinamide from 5-phospho-alpha-D-ribose 1-diphosphate
Step 1 of 2: amidophosphoribosyltransferase (EC 2.4.2.14). Genes: purF (SAMN04515672_0859, A0A1G8UFE8)
  5-phospho-beta-D-ribosylamine + L-glutamate + diphosphate = 5-phospho-alpha-D-ribose 1-diphosphate + L-glutamine + H2O [RHEA:14905]
Step 2 of 2: phosphoribosylamine--glycine ligase (EC 6.3.4.13). Genes: purD (SAMN04515672_2527, A0A1G9A040)
  5-phospho-beta-D-ribosylamine + glycine + ATP = N(1)-(5-phospho-beta-D-ribosyl)glycinamide + ADP + phosphate + H(+) [RHEA:17453]
